# Caprolactam degradation - Photorhabdus thracensis
KEGG pathway ptt00930
Organism: Photorhabdus thracensis (Prokaryotes > Bacteria > Enterobacteria > Photorhabdus)
Genes are placed on KEGG's reference pathway by orthology. The organism may not use every step.
Class: Metabolism > Xenobiotics biodegradation and metabolism

[Reactions]
* 5-Carboxy-2-pentenoyl-CoA => (3S)-3-Hydroxyadipyl-CoA. 5-Carboxy-2-pentenoyl-CoA + H2O <=> (3S)-3-Hydroxyadipyl-CoA (R06942, EC 4.2.1.17). Catalysed by 3-hydroxyacyl-CoA dehydrogenase / enoyl-CoA hydratase / 3-hydroxybutyryl-CoA epimerase: fadJ (VY86_00545); 3-hydroxyacyl-CoA dehydrogenase / enoyl-CoA hydratase / 3-hydroxybutyryl-CoA epimerase / enoyl-CoA isomerase: fadB (VY86_10980).
* (3S)-3-Hydroxyadipyl-CoA => 3-Oxoadipyl-CoA. (3S)-3-Hydroxyadipyl-CoA + NAD+ <=> 3-Oxoadipyl-CoA + NADH + H+ (R06941, EC 1.1.1.35). Catalysed by 3-hydroxyacyl-CoA dehydrogenase / enoyl-CoA hydratase / 3-hydroxybutyryl-CoA epimerase: fadJ; 3-hydroxyacyl-CoA dehydrogenase / enoyl-CoA hydratase / 3-hydroxybutyryl-CoA epimerase / enoyl-CoA isomerase: fadB.
